Organism: Antrostomus carolinensis. Proteins placed by automatic annotation (unreviewed entries).

Sub-pathway: N-formimidoyl-L-glutamate from L-histidine
Step 1 of 3: histidine ammonia-lyase (EC 4.3.1.3). Genes: N321_06432 (A0A094K5B8)
  L-histidine = trans-urocanate + NH4(+) [RHEA:21232]

Pathway: L-histidine degradation into L-glutamate (amino-acid degradation) in Antrostomus carolinensis.
